Organism: Ascaris lumbricoides. Proteins placed by automatic annotation (unreviewed entries).

Member: L-serine-phosphatidylethanolamine phosphatidyltransferase (EC 2.7.8.29). Genes: A0A0M3HYN0
  a 1,2-diacyl-sn-glycero-3-phosphoethanolamine + L-serine = a 1,2-diacyl-sn-glycero-3-phospho-L-serine + ethanolamine [RHEA:27606]

Pathway: phosphatidylserine biosynthesis (phospholipid metabolism) in Ascaris lumbricoides.
